Organism: Homo sapiens

Components:
1. GMFG (Glia maturation factor gamma, UniProt O60234)
2. GMFB (Glia maturation factor beta, UniProt P60983)
3. VAT1 (NADPH-dependent quinone oxidoreductase VAT1, UniProt Q99536)

hu.MAP: huMAP3_00988.1
Evidence: machine learning method evidence used in automatic assertion (ECO:0008004)

Complex: Predicted complex GMFB-GMFG-VAT1
Complex Portal accession: CPX-18558